Pathway: Glycosylphosphatidylinositol (GPI)-anchor biosynthesis - Eumetopias jubatus (Steller sea lion)
KEGG pathway eju00563
Organism: Eumetopias jubatus (Steller sea lion) (Eukaryotes > Animals > Mammals > Carnivora)
The steps and any description are KEGG's general ones. This genome's genes are matched to them by orthology.
Class: Metabolism > Glycan biosynthesis and metabolism

## GPI-anchor biosynthesis, core oligosaccharide (module M00065, complete in this genome)
1. 1-Phosphatidyl-D-myo-inositol => (GlcNAc)1 (Ino-P)1. UDP-N-acetyl-D-glucosamine + 1-Phosphatidyl-D-myo-inositol <=> UDP + G00143 (R05916, EC 2.4.1.198). Catalysed by phosphatidylinositol N-acetylglucosaminyltransferase subunit A: PIGA (114218080); phosphatidylinositol N-acetylglucosaminyltransferase subunit H: PIGH (114222383); phosphatidylinositol N-acetylglucosaminyltransferase subunit C: PIGC (114223996); phosphatidylinositol N-acetylglucosaminyltransferase subunit Q: PIGQ (114215741); phosphatidylinositol N-acetylglucosaminyltransferase subunit P: 114217651; dolichol phosphate-mannose biosynthesis regulatory protein: DPM2 (114212693); phosphatidylinositol N-acetylglucosaminyltransferase subunit Y: 114205930, 114212241.
2. (GlcNAc)1 (Ino-P)1 => (GlcN)1 (Ino-P)1. G00143 + H2O <=> G00144 + Acetate (R05917, EC 3.5.1.89). Catalysed by N-acetylglucosaminylphosphatidylinositol deacetylase: PIGL (114198221).
3. (GlcN)1 (Ino-P)1 => (GlcN)1 (Ino(acyl)-P)1. G00144 + Palmitoyl-CoA <=> G00145 + CoA (R05918, EC 2.3.-.-). Catalysed by glucosaminylphosphatidylinositol acyltransferase: PIGW (114213912).
4. (GlcN)1 (Ino(acyl)-P)1 => (GlcN)1 (Ino(acyl)-P)1 (Man)1. Dolichyl phosphate D-mannose + G00145 <=> Dolichyl phosphate + G00146 (R05919, EC 2.4.1.-). Catalysed by GPI mannosyltransferase 1 subunit M: PIGM (114199188); GPI mannosyltransferase 1 subunit X: PIGX (114207076).
5. (GlcN)1 (Ino(acyl)-P)1 (Man)1 <=> (GlcN)1 (Ino(acyl)-P)1 (Man)2. G00146 + Dolichyl phosphate D-mannose <=> G13128 + Dolichyl phosphate (R12350, EC 2.4.1.-). Catalysed by GPI mannosyltransferase 2: PIGV (114217096).
6. (GlcN)1 (Ino(acyl)-P)1 (Man)2 <=> (GlcN)1 (Ino(acyl)-P)1 (Man)2 (EtN)1 (P)1. G13128 + Phosphatidylethanolamine <=> G00148 + 1,2-Diacyl-sn-glycerol (R12351, EC 2.7.-.-). Catalysed by GPI ethanolamine phosphate transferase 1: PIGN (114208890).
7. (GlcN)1 (Ino(acyl)-P)1 (Man)2 (EtN)1 (P)1 => (GlcN)1 (Ino(acyl)-P)1 (Man)3 (EtN)1 (P)1. Dolichyl phosphate D-mannose + G00148 <=> Dolichyl phosphate + G00149 (R05922, EC 2.4.1.-). Catalysed by GPI mannosyltransferase 3: PIGB (114206258).
8. (GlcN)1 (Ino(acyl)-P)1 (Man)3 (EtN)1 (P)1 => (GlcN)1 (Ino(acyl)-P)1 (Man)3 (EtN)2 (P)2. Phosphatidylethanolamine + G00149 <=> 1,2-Diacyl-sn-glycerol + G13044 (R08107, EC 2.7.-.-). Catalysed by GPI ethanolamine phosphate transferase 2/3 subunit F: PIGF (114209758); GPI ethanolamine phosphate transferase 3 subunit O: PIGO (114218199).
9. (GlcN)1 (Ino(acyl)-P)1 (Man)3 (EtN)2 (P)2 => (GlcN)1 (Ino(acyl)-P)1 (Man)3 (EtN)3 (P)3. Phosphatidylethanolamine + G13044 <=> 1,2-Diacyl-sn-glycerol + G13152 (R12702, EC 2.7.-.-). Catalysed by GPI ethanolamine phosphate transferase 2/3 subunit F: PIGF; ethanolamine phosphate transferase 2 subunit G: PIGG (114203157).

## GPI-anchor remodeling (module M00983, complete in this genome)
1. C22970 => C22971. C22970 + H2O <=> C22971 + Hexadecanoic acid (R13398, EC 3.-.-.-). Catalysed by GPI inositol-deacylase: PGAP1 (114224306).
2. C22971 => C22963. C22971 + H2O <=> C22963 + Ethanolamine phosphate (R13399, EC 3.1.-.-). Catalysed by ethanolamine phosphate phosphodiesterase: MPPE1 (114198069).
3. C22963 => C22964. C22963 + H2O <=> C22964 + Unsaturated fatty acid (R13394, EC 3.1.1.-). Catalysed by post-GPI attachment to proteins factor 3: PGAP3 (114198468).
4. C22964 => C22965. C22964 + Stearoyl-CoA <=> C22965 + CoA (R13396, EC 2.3.1.-). Catalysed by post-GPI attachment to proteins factor 2: PGAP2 (114218661).

## Further reactions
(GlcN)1 (Ino-P)1 => 6-(alpha-D-glucosaminyl)-1D-myo-inositol. G00144 + H2O <=> 6-(alpha-D-glucosaminyl)-1D-myo-inositol + Phosphatidate (R06623, EC 3.1.4.50). Catalysed by glycosylphosphatidylinositol phospholipase D: GPLD1 (114212585).
Dolichyl phosphate D-mannose + (GlcN)1 (Ino(acyl)-P)1 (Man)3 (EtN)1 (P)1 => (GlcN)1 (Ino(acyl)-P)1 (Man)4 (EtN)1 (P)1. Dolichyl phosphate D-mannose + G00149 <=> Dolichyl phosphate + G00140 (R07129, EC 2.4.1.-). Catalysed by GPI mannosyltransferase 4: PIGZ (114206942).
(GlcN)1 (Ino(acyl)-P)1 (Man)4 (EtN)1 (P)1 + Phosphatidylethanolamine => (GlcN)1 (Ino(acyl)-P)1 (Man)4 (EtN)2 (P)2. Phosphatidylethanolamine + G00140 <=> 1,2-Diacyl-sn-glycerol + G00141 (R05923, EC 2.7.-.-). Catalysed by GPI ethanolamine phosphate transferase 2/3 subunit F: PIGF; GPI ethanolamine phosphate transferase 3 subunit O: PIGO.
(GlcN)1 (Ino(acyl)-P)1 (Man)4 (EtN)2 (P)2 + Phosphatidylethanolamine => (GlcN)1 (Ino(acyl)-P)1 (Man)4 (EtN)3 (P)3. Phosphatidylethanolamine + G00141 <=> 1,2-Diacyl-sn-glycerol + G00151 (R05924, EC 2.7.-.-). Catalysed by GPI ethanolamine phosphate transferase 2/3 subunit F: PIGF; ethanolamine phosphate transferase 2 subunit G: PIGG.
C22972 => Hexadecanoic acid + C22966. C22972 + H2O <=> C22966 + Hexadecanoic acid (R12687, EC 3.-.-.-). Catalysed by GPI inositol-deacylase: PGAP1.
C22966 => C22967. C22966 + H2O <=> C22967 + Unsaturated fatty acid (R13395, EC 3.1.1.-). Catalysed by post-GPI attachment to proteins factor 3: PGAP3.
(GlcN)1 (Man)3 (EtN)2 (P)2 (protein)1 (Ino-P)1 => (GalNAc)1 (GlcN)1 (Man)3 (EtN)2 (P)2 (protein)1 (Ino-P)1. UDP-N-acetyl-D-galactosamine + G13046 <=> UDP + G13350 (R13390). Catalysed by post-GPI attachment to proteins factor 4: PGAP4 (114213451).
(GalNAc)1 (GlcN)1 (Man)3 (EtN)2 (P)2 (protein)1 (Ino-P)1 => (Gal)1 (GalNAc)1 (GlcN)1 (Man)3 (EtN)2 (P)2 (protein)1 (Ino-P)1. UDP-D-galactose + G13350 <=> UDP + G13351 (R13391, EC 2.4.1.62). Catalysed by ganglioside galactosyltransferase: B3GALT4 (114222148).

## Other genes on the map
GPAA1 (114201085): GPI-anchor transamidase subunit GAA1 [K05289]
PIGK (114208507): GPI-anchor transamidase subunit K [K05290]
PIGS (114213790): GPI-anchor transamidase subunit S [K05291]
PIGT (114223149): GPI-anchor transamidase subunit T [K05292]
PIGU (114220785): GPI-anchor transamidase subunit U [K05293]

## Modules complete in this genome
GPI-anchor biosynthesis, core oligosaccharide (M00065)
GPI-anchor remodeling (M00983)
